A KEGG organism pathway
Organism: Phalaenopsis equestris (Eukaryotes > Plants > Monocots > Orchid family)
Derived from the reference map by orthology, which does not show that the pathway is active here.

## Reaction sequence 1
1. Pantothenate => D-4'-Phosphopantothenate. ATP + Pantothenate <=> ADP + D-4'-Phosphopantothenate (R03018, EC 2.7.1.33). Catalysed by type II pantothenate kinase: 110022550.
2. D-4'-Phosphopantothenate => (R)-4'-Phosphopantothenoyl-L-cysteine. ATP + D-4'-Phosphopantothenate + L-Cysteine <=> AMP + Diphosphate + (R)-4'-Phosphopantothenoyl-L-cysteine (R04230, EC 6.3.2.51). Catalysed by phosphopantothenate---cysteine ligase (ATP): 110031606.
3. (R)-4'-Phosphopantothenoyl-L-cysteine => Pantetheine 4'-phosphate. (R)-4'-Phosphopantothenoyl-L-cysteine <=> Pantetheine 4'-phosphate + CO2 (R03269, EC 4.1.1.36). Catalysed by phosphopantothenoylcysteine decarboxylase: 110018420, 110021267.
4. Pantetheine 4'-phosphate <=> Dephospho-CoA. ATP + Pantetheine 4'-phosphate <=> Diphosphate + Dephospho-CoA (R03035, EC 2.7.7.3). Catalysed by pantetheine-phosphate adenylyltransferase: 110032462.
5. Dephospho-CoA => CoA. ATP + Dephospho-CoA <=> ADP + CoA (R00130, EC 2.7.1.24). Catalysed by dephospho-CoA kinase: 110026748.

## Reaction sequence 2
1. Uracil <=> 5,6-Dihydrouracil. 5,6-Dihydrouracil + NADP+ <=> Uracil + NADPH + H+ (R00978, EC 1.3.1.2). Catalysed by dihydropyrimidine dehydrogenase (NADP+): 110029968.
2. 5,6-Dihydrouracil => 3-Ureidopropionate. 5,6-Dihydrouracil + H2O <=> 3-Ureidopropionate (R02269, EC 3.5.2.2). Catalysed by dihydropyrimidinase: 110022076.
3. 3-Ureidopropionate => beta-Alanine. 3-Ureidopropionate + H2O <=> beta-Alanine + CO2 + Ammonia (R00905, EC 3.5.1.6). Catalysed by beta-ureidopropionase: 110027040.
4. New starting compound: Thymine => (R)-5,6-Dihydrothymine. (R)-5,6-Dihydrothymine + NADP+ <=> Thymine + NADPH + H+ (R01415, EC 1.3.1.2). Catalysed by dihydropyrimidine dehydrogenase (NADP+): 110029968.
5. (R)-5,6-Dihydrothymine => (R)-3-Ureidoisobutyrate. (R)-5,6-Dihydrothymine + H2O <=> (R)-3-Ureidoisobutyrate (R03055, EC 3.5.2.2). Catalysed by dihydropyrimidinase: 110022076.
6. (R)-3-Ureidoisobutyrate => (R)-3-Amino-2-methylpropanoate. (R)-3-Ureidoisobutyrate + H2O <=> (R)-3-Amino-2-methylpropanoate + CO2 + Ammonia (R04666, EC 3.5.1.6). Catalysed by beta-ureidopropionase: 110027040.

## Reaction sequence 3 (genes listed for only part of it)
1. 3-Methyl-2-oxobutanoic acid => 2-Dehydropantoate. 5,10-Methylenetetrahydrofolate + 3-Methyl-2-oxobutanoic acid + H2O <=> Tetrahydrofolate + 2-Dehydropantoate (R01226, EC 2.1.2.11). Catalysed by 3-methyl-2-oxobutanoate hydroxymethyltransferase: 110028266.
2. 2-Dehydropantoate <=> (R)-Pantoate. Reaction R02472. No gene is listed for this step.
3. New starting compound: Spermine => 3-Aminopropanal. Spermine + Oxygen + H2O <=> Spermidine + 3-Aminopropanal + Hydrogen peroxide (R09076, EC 1.5.3.17). Catalysed by polyamine oxidase: 110019083, 110020947, 110023934.
4. 3-Aminopropanal => beta-Alanine. 3-Aminopropanal + NAD+ + H2O <=> beta-Alanine + NADH + H+ (R00904, EC 1.2.1.3). Catalysed by aldehyde dehydrogenase (NAD+): 110018174, 110030263, 110033053, 110033057, 110033634, 110038308.
5. (R)-Pantoate + beta-Alanine => Pantothenate. ATP + (R)-Pantoate + beta-Alanine <=> AMP + Diphosphate + Pantothenate (R02473, EC 6.3.2.1). Catalysed by pantoate--beta-alanine ligase: 110037812.

## Further reactions
L-Valine <=> 3-Methyl-2-oxobutanoic acid. L-Valine + 2-Oxoglutarate <=> 3-Methyl-2-oxobutanoic acid + L-Glutamate (R01214, EC 2.6.1.42). Catalysed by branched-chain amino acid aminotransferase: 110017921, 110017922, 110019046, 110037063.
Pantetheine 4'-phosphate <=> Dephospho-CoA. Dephospho-CoA + H2O <=> Pantetheine 4'-phosphate + AMP (R03036, EC 3.6.1.9). Catalysed by ectonucleotide pyrophosphatase/phosphodiesterase family member 1/3: 110026812.
CoA + Apo-[acyl-carrier protein] => Acyl-carrier protein + Adenosine 3',5'-bisphosphate. CoA + Apo-[acyl-carrier protein] <=> Adenosine 3',5'-bisphosphate + Acyl-carrier protein (R01625, EC 2.7.8.-). Catalysed by 4'-phosphopantetheinyl transferase: 110018180, 110024640.
Pyruvate => (S)-2-Acetolactate. (S)-2-Acetolactate + CO2 <=> 2 Pyruvate (R00226, EC 2.2.1.6). Catalysed by acetolactate synthase I/II/III large subunit: 110032632; acetolactate synthase I/III small subunit: 110033641.
(S)-2-Acetolactate => (R)-2,3-Dihydroxy-3-methylbutanoate. (R)-2,3-Dihydroxy-3-methylbutanoate + NADP+ <=> (S)-2-Acetolactate + NADPH + H+ (R04439, EC 1.1.1.86). Catalysed by ketol-acid reductoisomerase: 110036360.
(R)-2,3-Dihydroxy-3-methylbutanoate => 3-Methyl-2-oxobutanoic acid. (R)-2,3-Dihydroxy-3-methylbutanoate <=> 3-Methyl-2-oxobutanoic acid + H2O (R04441, EC 4.2.1.9). Catalysed by dihydroxy-acid dehydratase: 110019433, 110028831.
Pantetheine => Pantetheine 4'-phosphate. ATP + Pantetheine <=> ADP + Pantetheine 4'-phosphate (R02971, EC 2.7.1.33). Catalysed by type II pantothenate kinase: 110022550.
N-((R)-Pantothenoyl)-L-cysteine => (R)-4'-Phosphopantothenoyl-L-cysteine. ATP + N-((R)-Pantothenoyl)-L-cysteine <=> ADP + (R)-4'-Phosphopantothenoyl-L-cysteine (R04391, EC 2.7.1.33). Catalysed by type II pantothenate kinase: 110022550.

The pathway described above: Pantothenate and CoA biosynthesis - Phalaenopsis equestris
KEGG pathway peq00770
Class: Metabolism > Metabolism of cofactors and vitamins

## Modules complete in this genome
Valine/isoleucine biosynthesis, pyruvate => valine / 2-oxobutanoate => isoleucine (M00019)
Pyrimidine degradation, uracil => beta-alanine, thymine => 3-aminoisobutanoate (M00046)
Coenzyme A biosynthesis, pantothenate => CoA (M00120)
